Ethanolamine degradation in Leptothrix cholodnii SP-6

Class: Amine and polyamine degradation. Proteins placed by automatic annotation (unreviewed entries).

Member: ethanolamine ammonia-lyase (EC 4.3.1.7). Genes: eutB (Lcho_2801, B1XXE6), eutC (Lcho_2802, B1XXE7)
  ethanolamine = acetaldehyde + NH4(+) [RHEA:15313]
